A KEGG organism pathway
Organism: Sulfurospirillum multivorans (Prokaryotes > Bacteria > Campylobacterota > Sulfurospirillum)
The steps and any description are KEGG's general ones. This genome's genes are matched to them by orthology.

[Reaction sequence 1]
1. Oxaloacetate + Acetyl-CoA <=> Citrate. Citrate + CoA <=> Acetyl-CoA + H2O + Oxaloacetate (R00351, EC 2.3.3.1, 2.3.3.5). Catalysed by citrate synthase: cisY (SMUL_3197); 2-methylcitrate synthase: SMUL_2197.
2. Citrate <=> Isocitrate. Citrate <=> cis-Aconitate + H2O (R01325, EC 4.2.1.3). Catalysed by aconitate hydratase 2 / 2-methylisocitrate dehydratase: acnB (SMUL_1600). Then: Isocitrate <=> cis-Aconitate + H2O (R01900, EC 4.2.1.3). Catalysed by aconitate hydratase 2 / 2-methylisocitrate dehydratase: acnB. Alternatively: Citrate <=> Isocitrate (R01324, EC 4.2.1.3). Catalysed by aconitate hydratase 2 / 2-methylisocitrate dehydratase: acnB.
3. Isocitrate => 2-Oxoglutarate. Isocitrate + NADP+ <=> Oxalosuccinate + NADPH + H+ (R01899, EC 1.1.1.42). Catalysed by isocitrate dehydrogenase: icd (SMUL_1442). Then: Oxalosuccinate <=> 2-Oxoglutarate + CO2 (R00268, EC 1.1.1.42). Catalysed by isocitrate dehydrogenase: icd. Alternatively: Isocitrate + NADP+ <=> 2-Oxoglutarate + CO2 + NADPH + H+ (R00267, EC 1.1.1.42). Catalysed by isocitrate dehydrogenase: icd.

[Reaction sequence 2 (genes listed for only part of it)]
1. Acetyl-CoA + Oxaloacetate <=> Citrate. Reaction R00351 (cisY, SMUL_2197), as in step 1 of reaction sequence 1.
2. Citrate <=> Isocitrate. Reaction R01325 (acnB), as in step 2 of reaction sequence 1. Then: Reaction R01900 (acnB), as in step 2 of reaction sequence 1. Alternatively: Reaction R01324 (acnB), as in step 2 of reaction sequence 1.
3. Isocitrate => 2-Oxoglutarate. Reaction R01899 (icd), as in step 3 of reaction sequence 1. Then: Reaction R00268 (icd), as in step 3 of reaction sequence 1. Alternatively: Reaction R00267 (icd), as in step 3 of reaction sequence 1.
4. 2-Oxoglutarate + Enzyme N6-(lipoyl)lysine => [Dihydrolipoyllysine-residue succinyltransferase] S-succinyldihydrolipoyllysine. Reaction R00621 then R03316 or R01700. No gene is listed for this step.
5. [Dihydrolipoyllysine-residue succinyltransferase] S-succinyldihydrolipoyllysine <=> Succinyl-CoA + Enzyme N6-(dihydrolipoyl)lysine. Reaction R02570. No gene is listed for this step.
6. Enzyme N6-(dihydrolipoyl)lysine <=> Enzyme N6-(lipoyl)lysine. Reaction R07618. No gene is listed for this step.
* Alternative to steps 4-5: 2-Oxoglutarate <=> Succinyl-CoA. 2 Reduced ferredoxin + Succinyl-CoA + CO2 + 2 H+ <=> 2 Oxidized ferredoxin + 2-Oxoglutarate + CoA (R01197, EC 1.2.7.11, 1.2.7.3). Catalysed by 2-oxoglutarate/2-oxoacid ferredoxin oxidoreductase subunit alpha: oorA (SMUL_1453); 2-oxoglutarate/2-oxoacid ferredoxin oxidoreductase subunit beta: oorB (SMUL_1454); 2-oxoglutarate ferredoxin oxidoreductase subunit delta: oorD (SMUL_1452); 2-oxoglutarate ferredoxin oxidoreductase subunit gamma: SMUL_1455.
7. Succinyl-CoA <=> Succinate. ATP + Succinate + CoA <=> ADP + Orthophosphate + Succinyl-CoA (R00405, EC 6.2.1.5). Catalysed by succinyl-CoA synthetase alpha subunit: sucD (SMUL_1451); succinyl-CoA synthetase beta subunit: sucC (SMUL_1450).
8. Succinate <=> Fumarate. Quinone + Succinate <=> Hydroquinone + Fumarate (R02164, EC 1.3.5.1). Catalysed by succinate dehydrogenase flavoprotein subunit: frdA (SMUL_0551); succinate dehydrogenase cytochrome b subunit: SMUL_1335; succinate dehydrogenase iron-sulfur subunit: frdB (SMUL_0552); succinate dehydrogenase subunit C: frdC (SMUL_0550).
9. Fumarate <=> (S)-Malate. (S)-Malate <=> Fumarate + H2O (R01082, EC 4.2.1.2). Catalysed by fumarate hydratase subunit alpha: SMUL_1680; fumarate hydratase subunit beta: SMUL_1679; fumarate hydratase, class II: fumC (SMUL_1459).
10. (S)-Malate => Oxaloacetate. (S)-Malate + NAD+ <=> Oxaloacetate + NADH + H+ (R00342, EC 1.1.1.37). Catalysed by malate dehydrogenase: mdh1 (SMUL_0065), mdh2 (SMUL_1443). Alternatively: (S)-Malate + Quinone <=> Oxaloacetate + Hydroquinone (R00361, EC 1.1.5.4). Catalysed by malate dehydrogenase (quinone): mqo (SMUL_0667).

[Further reactions]
* Pyruvate <=> Acetyl-CoA. 2 Reduced ferredoxin + Acetyl-CoA + CO2 + 2 H+ <=> 2 Oxidized ferredoxin + Pyruvate + CoA (R01196, EC 1.2.7.1, 1.2.7.11). Catalysed by 2-oxoglutarate/2-oxoacid ferredoxin oxidoreductase subunit alpha: oorA; 2-oxoglutarate/2-oxoacid ferredoxin oxidoreductase subunit beta: oorB; pyruvate-ferredoxin/flavodoxin oxidoreductase: por (SMUL_2630).
* Acetyl-CoA + Oxaloacetate <=> Citrate. ATP + Citrate + CoA <=> ADP + Orthophosphate + Acetyl-CoA + Oxaloacetate (R00352, EC 2.3.3.8). Catalysed by ATP-citrate lyase alpha-subunit: aclB (SMUL_0067); ATP-citrate lyase beta-subunit: aclA (SMUL_0066).
* Oxaloacetate => Phosphoenolpyruvate. ATP + Oxaloacetate <=> ADP + Phosphoenolpyruvate + CO2 (R00341, EC 4.1.1.49). Catalysed by phosphoenolpyruvate carboxykinase (ATP): pckA (SMUL_0791).
* Pyruvate => Oxaloacetate. ATP + Pyruvate + HCO3- <=> ADP + Orthophosphate + Oxaloacetate (R00344, EC 6.4.1.1). Catalysed by pyruvate carboxylase subunit A: SMUL_2577; pyruvate carboxylase subunit B: SMUL_0789.

Name of this pathway: Citrate cycle (TCA cycle) - Sulfurospirillum multivorans
KEGG pathway smul00020
Class: Metabolism > Carbohydrate metabolism

[Modules complete in this genome]
* Citrate cycle, first carbon oxidation, oxaloacetate => 2-oxoglutarate (M00010)
* Gluconeogenesis, oxaloacetate => fructose-6P (M00003)
* Pyruvate oxidation, pyruvate => acetyl-CoA (M00307)
